Organism: Vigna radiata

Inferred computationally, by protein orthology, from the curated rice pathway; names of forms and residue numbers follow that pathway's proteins.

Steps:

(1) glutamate synthesis (NADH dependent) plastidic
NADH + H+ + L-Gln + 2OG → NAD+ + 2 L-Glu
Compartment: plastid stroma
Catalysed by: glutamate synthase (NADH), glutamate synthase (NADH) activity (EC 1.4.1.14)
Where:
  L-Gln = L-glutamine zwitterion
  2OG = 2-oxoglutarate(2-)
  L-Glu = L-glutamate(1-)
  glutamate synthase (NADH) = any of Homologues of glutamate synthase 1 (NADH) (LOC_OS01G48960), Homologues of glutamate synthase 2 (NADH) (LOC_Os05g48200)
  Homologues of glutamate synthase 1 (NADH) (LOC_OS01G48960) = any of LOC106775673, LOC106764633
  Homologues of glutamate synthase 2 (NADH) (LOC_Os05g48200) = any of LOC106775673, LOC106764633
Follows, from another pathway: Formation of L-Gln from L-Glu in cytosol

Genes (2): LOC106764633, LOC106775673

These steps make up the pathway: Glutamate biosynthesis IV
Plant Reactome R-VRA-1119535; GO: L-glutamate biosynthetic process (GO:0097054)

Part of: Amino acid biosynthesis